Na+-translocating Fd:NADH oxidoreductase in Gottfriedia acidiceleris LH14

Genome GCF_023115465.1 (Bacilli); 1 of 6 orthologous groups present.

- RnfD, Na+-translocating ferredoxin:NAD+ oxidoreductase  RNF, RnfD subunit (COG4658; EC 7.2.1.2): MY490_RS11135 (WP_248269250.1, 269 aa)
  2 reduced [2Fe-2S]-[ferredoxin] + Na(+)(in) + NAD(+) + H(+) = 2 oxidized [2Fe-2S]-[ferredoxin] + Na(+)(out) + NADH
Not found in this genome: RnfA (COG4657), RnfB (COG2878), RnfC (COG4656), RnfE (COG4660), RnfG (COG4659)
